Pathway: Glutathione metabolism - Candidatus Nanosynbacter featherlites
KEGG pathway nft00480
Organism: Candidatus Nanosynbacter featherlites (Prokaryotes > Bacteria > Bacteria incertae sedis > Nanosynbacter)
The steps and any description are KEGG's general ones. This genome's genes are matched to them by orthology.
Only part of this genome's gene assignments is listed here.
Class: Metabolism > Metabolism of other amino acids

Reactions:
Cys-Gly => Glycine + L-Cysteine. Cys-Gly + H2O <=> L-Cysteine + Glycine (R00899, EC 3.4.11.2). Catalysed by aminopeptidase N: FBF37_02385.
R-S-Cysteinylglycine => S-Substituted L-cysteine + Glycine. R-S-Cysteinylglycine + H2O <=> S-Substituted L-cysteine + Glycine (R04951, EC 3.4.11.2). Catalysed by aminopeptidase N: FBF37_02385.
